L-lysine biosynthesis via DAP pathway in Novosphingobium fluoreni

Class: Amino-acid biosynthesis. Proteins placed by automatic annotation (unreviewed entries).

Sub-pathway: (S)-tetrahydrodipicolinate from L-aspartate
Step 1 of 4: aspartate kinase (EC 2.7.2.4). Genes: GGR39_002437 (A0A7W6C5C4)
  L-aspartate + ATP = 4-phospho-L-aspartate + ADP [RHEA:23776]
Step 2 of 4: aspartate-semialdehyde dehydrogenase (EC 1.2.1.11). Genes: asd (GGR39_002545, A0A7W6C1P2)
  L-aspartate 4-semialdehyde + phosphate + NADP(+) = 4-phospho-L-aspartate + NADPH + H(+) [RHEA:24284]
Step 3 of 4: 4-hydroxy-tetrahydrodipicolinate synthase (EC 4.3.3.7). Genes: dapA (GGR39_002603, A0A7W6C2I0)
  L-aspartate 4-semialdehyde + pyruvate = (2S,4S)-4-hydroxy-2,3,4,5-tetrahydrodipicolinate + H2O + H(+) [RHEA:34171]
Step 4 of 4: 4-hydroxy-tetrahydrodipicolinate reductase (EC 1.17.1.8). Genes: dapB (GGR39_002410, A0A7W6C4K8)
  (S)-2,3,4,5-tetrahydrodipicolinate + NADP(+) + H2O = (2S,4S)-4-hydroxy-2,3,4,5-tetrahydrodipicolinate + NADPH + H(+) [RHEA:35331]
  (S)-2,3,4,5-tetrahydrodipicolinate + NAD(+) + H2O = (2S,4S)-4-hydroxy-2,3,4,5-tetrahydrodipicolinate + NADH + H(+) [RHEA:35323]

Sub-pathway: LL-2,6-diaminopimelate from (S)-tetrahydrodipicolinate (succinylase route)
Step 1 of 3: 2,3,4,5-tetrahydropyridine-2,6-dicarboxylate N-succinyltransferase (EC 2.3.1.117). Genes: dapD (GGR39_001723, A0A7W6BY36)
  (S)-2,3,4,5-tetrahydrodipicolinate + succinyl-CoA + H2O = (S)-2-succinylamino-6-oxoheptanedioate + CoA [RHEA:17325]
Step 3 of 3: succinyl-diaminopimelate desuccinylase (EC 3.5.1.18). Genes: dapE (GGR39_001019, A0A7W6BWR6)
  N-succinyl-(2S,6S)-2,6-diaminopimelate + H2O = (2S,6S)-2,6-diaminopimelate + succinate [RHEA:22608]

Sub-pathway: DL-2,6-diaminopimelate from LL-2,6-diaminopimelate
Step 1 of 1: diaminopimelate epimerase (EC 5.1.1.7). Genes: dapF (GGR39_001772, A0A7W6C817)
  (2S,6S)-2,6-diaminopimelate = meso-2,6-diaminopimelate [RHEA:15393]

Sub-pathway: L-lysine from DL-2,6-diaminopimelate
Step 1 of 1: diaminopimelate decarboxylase (EC 4.1.1.20). Genes: lysA (GGR39_001463, A0A7W6FY04)
  meso-2,6-diaminopimelate + H(+) = L-lysine + CO2 [RHEA:15101]
